L-lysine biosynthesis via DAP pathway in Agreia pratensis

Class: Amino-acid biosynthesis. Proteins placed by automatic annotation (unreviewed entries).

Sub-pathway: (S)-tetrahydrodipicolinate from L-aspartate
Step 1 of 4: aspartate kinase (EC 2.7.2.4). Genes: SAMN06296010_0498 (A0A1X7IH95)
  L-aspartate + ATP = 4-phospho-L-aspartate + ADP [RHEA:23776]
Step 2 of 4: aspartate-semialdehyde dehydrogenase (EC 1.2.1.11). Genes: asd (SAMN06296010_0496, A0A1X7IGT5)
  L-aspartate 4-semialdehyde + phosphate + NADP(+) = 4-phospho-L-aspartate + NADPH + H(+) [RHEA:24284]
Step 3 of 4: 4-hydroxy-tetrahydrodipicolinate synthase (EC 4.3.3.7). Genes: dapA (SAMN06296010_3103, A0A1X7KZ32)
  L-aspartate 4-semialdehyde + pyruvate = (2S,4S)-4-hydroxy-2,3,4,5-tetrahydrodipicolinate + H2O + H(+) [RHEA:34171]
Step 4 of 4: 4-hydroxy-tetrahydrodipicolinate reductase (EC 1.17.1.8). Genes: dapB (SAMN06296010_2200, A0A1X7K716)
  (S)-2,3,4,5-tetrahydrodipicolinate + NADP(+) + H2O = (2S,4S)-4-hydroxy-2,3,4,5-tetrahydrodipicolinate + NADPH + H(+) [RHEA:35331]
  (S)-2,3,4,5-tetrahydrodipicolinate + NAD(+) + H2O = (2S,4S)-4-hydroxy-2,3,4,5-tetrahydrodipicolinate + NADH + H(+) [RHEA:35323]

Sub-pathway: LL-2,6-diaminopimelate from (S)-tetrahydrodipicolinate (succinylase route)
Step 1 of 3: 2,3,4,5-tetrahydropyridine-2,6-dicarboxylate N-succinyltransferase (EC 2.3.1.117). Genes: dapD (SAMN06296010_2709, A0A1X7KN55)
  (S)-2,3,4,5-tetrahydrodipicolinate + succinyl-CoA + H2O = (S)-2-succinylamino-6-oxoheptanedioate + CoA [RHEA:17325]

Sub-pathway: DL-2,6-diaminopimelate from LL-2,6-diaminopimelate
Step 1 of 1: diaminopimelate epimerase (EC 5.1.1.7). Genes: dapF (SAMN06296010_3091, A0A1X7L0B7)
  (2S,6S)-2,6-diaminopimelate = meso-2,6-diaminopimelate [RHEA:15393]

Sub-pathway: L-lysine from DL-2,6-diaminopimelate
Step 1 of 1: diaminopimelate decarboxylase (EC 4.1.1.20). Genes: lysA (SAMN06296010_2080, A0A1X7K4A0)
  meso-2,6-diaminopimelate + H(+) = L-lysine + CO2 [RHEA:15101]
